Hexose metabolism in Streptomyces cahuitamycinicus

Class: Carbohydrate metabolism. Proteins placed by automatic annotation (unreviewed entries).

Member: aldose 1-epimerase (EC 5.1.3.3). Genes: C1J00_33280 (A0A2N8TG67), C1J00_11500 (A0A2N8TSU5)
  alpha-D-glucose = beta-D-glucose [RHEA:10264]
